Organism: Anabarilius grahami. Proteins placed by automatic annotation (unreviewed entries).

Sub-pathway: (S)-allantoin from urate
Step 1 of 3: factor independent urate hydroxylase (EC 1.7.3.3). Genes: DPX16_6454 (A0A3N0YM68)
  urate + O2 + H2O = 5-hydroxyisourate + H2O2 [RHEA:21368]
Step 3 of 3: 2-oxo-4-hydroxy-4-carboxy-5-ureidoimidazoline decarboxylase (EC 4.1.1.97). Genes: DPX16_16381 (A0A3N0XXH0)
  5-hydroxy-2-oxo-4-ureido-2,5-dihydro-1H-imidazole-5-carboxylate + H(+) = (S)-allantoin + CO2 [RHEA:26301]

Pathway: urate degradation (purine metabolism) in Anabarilius grahami.
